Carnitine metabolism in Pseudomonas tructae

Class: Amine and polyamine metabolism. Proteins placed by automatic annotation (unreviewed entries).

Member: carnitine 3-dehydrogenase (EC 1.1.1.108). Genes: EXN22_25765 (A0A411MQ79)
  carnitine + NAD(+) = 3-dehydrocarnitine + NADH + H(+) [RHEA:19265]
